# Inflammatory bowel disease - Mirounga leonina (Southern elephant seal)
KEGG pathway mlx05321
Organism: Mirounga leonina (Southern elephant seal) (Eukaryotes > Animals > Mammals > Carnivora)
Derived from the reference map by orthology, which does not show that the pathway is active here.
Class: Human Diseases > Immune disease

Interactions and regulation (reference wiring, genes placed by orthology)
TLR5 activates NFKB1/RELA.
NFKB1/RELA induces expression of TNF.
TLR2/118022538 [TLR2] activates NFKB1/RELA.
TLR4 activates NFKB1/RELA.
IFNG activates IFNGR1/IFNGR2.
IFNGR1/IFNGR2 activates STAT1.
STAT1 induces expression of TBX21.
TBX21 inhibits and induces expression of IL4 and IL5.
TBX21 induces expression of IL12RB2.
IL12RB2 activates STAT4.
IL12RB2 indirectly induces expression of IL18R1/IL18RAP.
STAT4 induces expression of IL2.
IL18R1/IL18RAP indirectly activates JUN and NFKB1/RELA.
JUN induces expression of IFNG.
NFKB1/RELA induces expression of IFNG.
IL18 activates IL18R1/IL18RAP.
NFKB1/RELA induces expression of IL12A/IL12B.
IL12A/IL12B activates IL12RB2 and IL12RB1.
IL12RB1 activates STAT4.
IL12RB1 indirectly induces expression of IL18R1/IL18RAP.
TGFB1/TGFB2/TGFB3 indirectly activates SMAD2/SMAD3.
IL6 indirectly activates STAT3.
STAT3 induces expression of IL21.
IL21 activates IL21R.
IL21R activates STAT3.
STAT3 indirectly activates IL23R.
IL23R activates STAT3.
STAT3 induces expression of RORC and RORA.
RORA induces expression of IL17A/IL17F and IL22.
RORC induces expression of IL17A/IL17F and IL22.
FOXP3 inhibits RORC.
IL23A activates IL23R and IL12RB1.
IL12RB1 activates STAT3.
IL4 activates IL4R and IL2RG.
IL2RG activates STAT6.
STAT6 induces expression of GATA3 and IL10.
GATA3 indirectly induces expression of IL4.
GATA3 induces expression of IL5 and IL13.
GATA3 indirectly inhibits IFNG.
IL4R activates STAT6.
MAF induces expression of IL4.
NFATC1 induces expression of IL4.
TGFB1/TGFB2/TGFB3 indirectly activates FOXP3.

Genes
NFKB1 (118027047): nuclear factor NF-kappa-B p105 subunit isoform X1 [K02580]
TNF (118027255): tumor necrosis factor [K03156]
IL1A (118007866): interleukin-1 alpha isoform X1 [K04383]
NFATC1 (118004651): nuclear factor of activated T-cells, cytoplasmic 1 isoform X1 [K04446]
JUN (118019356): transcription factor AP-1 [K04448]
SMAD2 (118004611): mothers against decapentaplegic homolog 2 isoform X1 [K04500]
IL1B (118007867): interleukin-1 beta [K04519]
IFNG (118008418): interferon gamma [K04687]
STAT3 (118024910): signal transducer and activator of transcription 3 isoform X1 [K04692]
RELA (118016059): transcription factor p65 [K04735]
IL12RB1 (118005254): interleukin-12 receptor subunit beta-1 [K05063]
IL12RB2 (118019291): interleukin-12 receptor subunit beta-2 [K05064]
IL23R (118019294): interleukin-23 receptor [K05065]
IL2RG (118025926): cytokine receptor common subunit gamma [K05070]
IL4R (117999673): interleukin-4 receptor subunit alpha isoform X1 [K05071]
IL21R (117999672): interleukin-21 receptor [K05075]
IFNGR1 (118000839): LOW QUALITY PROTEIN: interferon gamma receptor 1 [K05132]
IFNGR2 (118018832): interferon gamma receptor 2 [K05133]
IL18R1 (118008273): interleukin-18 receptor 1 isoform X1 [K05173]
IL18RAP (118008274): interleukin-18 receptor accessory protein [K05174]
IL6 (118020856): interleukin-6 [K05405]
IL12A (118005789): interleukin-12 subunit alpha [K05406]
IL12B (118016150): interleukin-12 subunit beta [K05425]
IL23A (118008712): interleukin-23 subunit alpha [K05426]
IL5 (118017174): interleukin-5 [K05428]
IL2 (118022354): interleukin-2 [K05429]
IL4 (118017175): interleukin-4 [K05430]
IL21 (118022355): interleukin-21 [K05434]
IL13 (118017098): interleukin-13 [K05435]
IL10 (118014251): interleukin-10 [K05443]
IL22 (118008416): interleukin-22 [K05445]
IL18 (118013235): interleukin-18 isoform X1 [K05482]
IL17A (118001199): interleukin-17A [K05489]
IL17F (118000927): interleukin 17F [K05494]
118000598: MHC class II antigen [K06752]
118000703: MHC class II antigen [K06752]
118000882: MHC class II antigen [K06752]
118001122: MHC class II antigen [K06752]
118001151: MHC class II antigen [K06752]
118001168: MHC class II antigen [K06752]
118001169: MHC class II antigen [K06752]
118001171: MHC class II antigen [K06752]
118001172: MHC class II antigen [K06752]
RORA (118003230): nuclear receptor ROR-alpha [K08532]
RORC (118000358): nuclear receptor ROR-gamma [K08534]
MAF (118023834): transcription factor Maf [K09035]
TLR2 (118022230): toll-like receptor 2 [K10159]
118022538: LOW QUALITY PROTEIN: toll-like receptor 2 [K10159]
TLR4 (118017761): toll-like receptor 4 isoform X1 [K10160]
FOXP3 (118010407): forkhead box protein P3 [K10163]
NOD2 (118023796): nucleotide-binding oligomerization domain-containing protein 2 isoform X1 [K10165]
TBX21 (118024819): T-box transcription factor TBX21 [K10166]
TLR5 (118012989): LOW QUALITY PROTEIN: toll-like receptor 5 [K10168]
STAT1 (118012204): signal transducer and activator of transcription 1-alpha/beta [K11220]
STAT4 (118012203): signal transducer and activator of transcription 4 [K11222]
STAT6 (118008683): signal transducer and activator of transcription 6 [K11225]
TGFB1 (118022632): transforming growth factor beta-1 proprotein isoform X1 [K13375]
TGFB2 (118014087): transforming growth factor beta-2 proprotein isoform X1 [K13376]
TGFB3 (118002625): transforming growth factor beta-3 proprotein [K13377]
GATA3 (118021598): trans-acting T-cell-specific transcription factor GATA-3 [K17895]
SMAD3 (118003430): mothers against decapentaplegic homolog 3 isoform X1 [K23605]
